Thiamine biosynthesis in Salinicola tamaricis F01

Genome GCF_003006155.1 (Gammaproteobacteria); 4 of 11 orthologous groups present.

- ThiC, 4-amino-2-methyl-5-hydroxymethylpyrimidine (HMP) synthase ThiC (COG0422; EC 4.1.99.17): CN538_RS23955 (WP_277985140.1, 188 aa), CN538_RS23965 (WP_277985077.1, 104 aa)
  5-amino-1-(5-phospho-beta-D-ribosyl)imidazole + S-adenosyl-L-methionine = 4-amino-2-methyl-5-(phosphooxymethyl)pyrimidine + CO + 5'-deoxyadenosine + formate + L-methionine + 3 H(+)
- ThiD, Hydroxymethylpyrimidine/phosphomethylpyrimidine kinase (COG0351; EC 2.7.1.49;EC 2.7.4.7): CN538_RS06995 (WP_106418965.1, 275 aa), CN538_RS22090 (WP_277985153.1, 111 aa)
  4-amino-5-hydroxymethyl-2-methylpyrimidine + ATP = 4-amino-2-methyl-5-(phosphooxymethyl)pyrimidine + ADP + H(+); 4-amino-2-methyl-5-(phosphooxymethyl)pyrimidine + ATP = 4-amino-2-methyl-5-(diphosphooxymethyl)pyrimidine + ADP
- ThiS, Sulfur carrier protein ThiS (COG2104): CN538_RS06150 (WP_035476393.1, 66 aa)
- ThiE, Thiamine monophosphate synthase (COG0352; EC 2.5.1.3): CN538_RS06990 (WP_106418964.1, 228 aa), CN538_RS19305 (WP_106420475.1, 317 aa)
  (1) 2-[(2R,5Z)-2-carboxy-4-methylthiazol-5(2H)-ylidene]ethyl phosphate + 4-amino-2-methyl-5-(diphosphooxymethyl)pyrimidine + 2 H(+) = thiamine phosphate + CO2 + diphosphate. (2) 2-(2-carboxy-4-methylthiazol-5-yl)ethyl phosphate + 4-amino-2-methyl-5-(diphosphooxymethyl)pyrimidine + 2 H(+) = thiamine phosphate + CO2 + diphosphate. (3) 4-methyl-5-(2-phosphooxyethyl)-thiazole + 4-amino-2-methyl-5-(diphosphooxymethyl)pyrimidine + H(+) = thiamine phosphate + diphosphate
Not found in this genome: ThiI (COG0301), ThiG (COG2022), ThiH (COG1060), ThiL (COG0611), ThiM (COG2145), ThiN (COG1564), ThiR (COG1992)
